A KEGG organism pathway
Organism: Stenotrophomonas lactitubi (Prokaryotes > Bacteria > other Gammaproteobacteria > Stenotrophomonas)
The steps and any description are KEGG's general ones. This genome's genes are matched to them by orthology.
Only part of this genome's gene assignments is listed here.

[Genes]
* gspD (AB9L18_09130): general secretion pathway protein D [K02453]
* gspD (AB9L18_17420): general secretion pathway protein D [K02453]
* gspG (AB9L18_09110): general secretion pathway protein G [K02456]
* gspG (AB9L18_17460): general secretion pathway protein G [K02456]
* gspH (AB9L18_09195): type II secretion system minor pseudopilin GspH [K02457]
* AB9L18_17455: GspH/FimT family pseudopilin [K02457]
* gspM (AB9L18_09125): general secretion pathway protein M [K02462]
* gspM (AB9L18_17430): general secretion pathway protein M [K02462]
* secA (AB9L18_17135): preprotein translocase subunit SecA [K03070; EC 7.4.2.8]
* secB (AB9L18_19725): preprotein translocase subunit SecB [K03071]
* secE (AB9L18_16525): preprotein translocase subunit SecE [K03073]
* secF (AB9L18_12120): preprotein translocase subunit SecF [K03074]
* secG (AB9L18_06260): preprotein translocase subunit SecG [K03075]
* secY (AB9L18_16360): preprotein translocase subunit SecY [K03076]
* ffh (AB9L18_14505): signal recognition particle subunit SRP54 [K03106; EC 3.6.5.4]
* ftsY (AB9L18_12460): fused signal recognition particle receptor [K03110]
* tatA (AB9L18_00080): sec-independent protein translocase protein TatA [K03116]
* tatB (AB9L18_00085): sec-independent protein translocase protein TatB [K03117]
* tatC (AB9L18_00090): sec-independent protein translocase protein TatC [K03118]
* virB11 (AB9L18_07950): type IV secretion system protein VirB11 [K03196; EC 7.4.2.8]
* yajC (AB9L18_12130): preprotein translocase subunit YajC [K03210]
* yidC (AB9L18_20460): YidC/Oxa1 family membrane protein insertase [K03217]
* AB9L18_10275: type I secretion system permease/ATPase [K11004]

This pathway is Bacterial secretion system - Stenotrophomonas lactitubi.
KEGG pathway slab03070
Class: Environmental Information Processing > Membrane transport
